Nucleotide metabolism > purines > GMP biosynthesis > AMP deaminase activities > N6-methylated-AMP deaminase (MAPDA/ADAL)
Micromonas commoda, MapMan bin assignment (PLAZA 5.0)

Identifier: 6.1.2.1.2
Parent bin: Nucleotide metabolism > purines > GMP biosynthesis > AMP deaminase activities

Genes assigned to this bin (1):
- MCO11G903
